L-serine biosynthesis in Sinocyclocheilus rhinocerous

Class: Amino-acid biosynthesis. Proteins placed by automatic annotation (unreviewed entries).

Sub-pathway: L-serine from 3-phospho-D-glycerate
Step 1 of 3: phosphoglycerate dehydrogenase (EC 1.1.1.95). Genes: LOC107739676 (A0A673M449)
  (2R)-3-phosphoglycerate + NAD(+) = 3-phosphooxypyruvate + NADH + H(+) [RHEA:12641]
Step 2 of 3: phosphoserine transaminase (EC 2.6.1.52). Genes: LOC107728369 (A0A673LJM1)
  O-phospho-L-serine + 2-oxoglutarate = 3-phosphooxypyruvate + L-glutamate [RHEA:14329]
  4-(phosphooxy)-L-threonine + 2-oxoglutarate = (R)-3-hydroxy-2-oxo-4-phosphooxybutanoate + L-glutamate [RHEA:16573]
Step 3 of 3: phosphoserine phosphatase (EC 3.1.3.3). Genes: psph (A0A673HA19)
  O-phospho-L-serine + H2O = L-serine + phosphate [RHEA:21208]
  O-phospho-D-serine + H2O = D-serine + phosphate [RHEA:24873]
